Organism: Sorghum bicolor
Source: MapMan bin assignment (PLAZA 5.0)

Clade A (11):
- LOC110430337 (probable protein phosphatase 2C 49)
- LOC8054565 (probable protein phosphatase 2C 68)
- LOC8058260 (probable protein phosphatase 2C 8)
- LOC8058897 (probable protein phosphatase 2C 9)
- LOC8061070 (probable protein phosphatase 2C 50)
- LOC8065319 (probable protein phosphatase 2C 53)
- LOC8069785 (probable protein phosphatase 2C 50)
- LOC8074621 (probable protein phosphatase 2C 51)
- LOC8078643 (probable protein phosphatase 2C 6)
- LOC8083404 (probable protein phosphatase 2C 37)
- LOC8084948 (probable protein phosphatase 2C 30)

Clade J (1):
LOC8062675

Clade B (2):
- LOC8057161 (probable protein phosphatase 2C 74)
- LOC8081429 (probable protein phosphatase 2C 32)

Clade C (7):
LOC8057365, LOC8068679, LOC8073189, LOC8075245, LOC8081505, LOC8082597, LOC8084937

Clade D (8):
- LOC110434471 (probable protein phosphatase 2C 25)
- LOC8062848 (probable protein phosphatase 2C 72)
- LOC8057403 (probable protein phosphatase 2C 28)
- LOC8080206 (probable protein phosphatase 2C 36)
- LOC8065001 (probable protein phosphatase 2C 60)
- LOC8057697 (probable protein phosphatase 2C 43)
- LOC8054222 (probable protein phosphatase 2C 29)
- LOC8085908 (probable protein phosphatase 2C 34)

Clade E (9):
- LOC8055209 (probable protein phosphatase 2C 66)
- LOC8055509 (probable protein phosphatase 2C 73)
- LOC8056348 (probable protein phosphatase 2C 64)
- LOC8067590 (probable protein phosphatase 2C 73)
- LOC8073783 (probable protein phosphatase 2C 12)
- LOC8077796 (probable protein phosphatase 2C 75)
- LOC8084505 (probable protein phosphatase 2C 14)
- LOC8084727 (probable protein phosphatase 2C 48)
- Sobic.003G198900

Clade F (12):
LOC8080725 LOC8070263 LOC8063944 LOC8065298 LOC8054391 LOC8074636 LOC8058855 LOC8074747 LOC110430818 LOC8078344 LOC110437163 LOC8080114

Clade G (6):
- LOC8058806 (probable protein phosphatase 2C 47)
- LOC8065402 (probable protein phosphatase 2C 54)
- LOC8068186 (probable protein phosphatase 2C 47)
- LOC8078159 (probable protein phosphatase 2C 2)
- LOC8082239 (probable protein phosphatase 2C 57)
- LOC8155526 (probable protein phosphatase 2C 27)

Clade H (9):
LOC110436374, LOC8063707, LOC8069553, LOC8072607, LOC8077516, LOC8080443, LOC8084009, Sobic.001G342700, Sobic.009G110300

Clade I (3):
LOC8069351 LOC8074196 LOC8077623

MapMan bin: Protein modification > phosphorylation > protein serine/threonine phosphatase superfamily > PPM/PP2C Mn/Mg-dependent phosphatase families
Identifier: 18.4.25.2
Parent bin: Protein modification > phosphorylation > protein serine/threonine phosphatase superfamily
Child terms with annotated genes: Protein modification > phosphorylation > protein serine/threonine phosphatase superfamily > PPM/PP2C Mn/Mg-dependent phosphatase families > clade A phosphatase (11); Protein modification > phosphorylation > protein serine/threonine phosphatase superfamily > PPM/PP2C Mn/Mg-dependent phosphatase families > clade J phosphatase (1); Protein modification > phosphorylation > protein serine/threonine phosphatase superfamily > PPM/PP2C Mn/Mg-dependent phosphatase families > clade B phosphatase (2); Protein modification > phosphorylation > protein serine/threonine phosphatase superfamily > PPM/PP2C Mn/Mg-dependent phosphatase families > clade C phosphatase (7); Protein modification > phosphorylation > protein serine/threonine phosphatase superfamily > PPM/PP2C Mn/Mg-dependent phosphatase families > clade D phosphatase (8); Protein modification > phosphorylation > protein serine/threonine phosphatase superfamily > PPM/PP2C Mn/Mg-dependent phosphatase families > clade E phosphatase (9); Protein modification > phosphorylation > protein serine/threonine phosphatase superfamily > PPM/PP2C Mn/Mg-dependent phosphatase families > clade F phosphatase (12); Protein modification > phosphorylation > protein serine/threonine phosphatase superfamily > PPM/PP2C Mn/Mg-dependent phosphatase families > clade G phosphatase (DBP) (6); Protein modification > phosphorylation > protein serine/threonine phosphatase superfamily > PPM/PP2C Mn/Mg-dependent phosphatase families > clade H phosphatase (9); Protein modification > phosphorylation > protein serine/threonine phosphatase superfamily > PPM/PP2C Mn/Mg-dependent phosphatase families > clade I phosphatase (3)
